Protoporphyrin-IX biosynthesis in Parendozoicomonas haliclonae

Class: Porphyrin-containing compound metabolism. Proteins placed by automatic annotation (unreviewed entries).

Sub-pathway: 5-aminolevulinate from L-glutamyl-tRNA(Glu)
Step 1 of 2: glutamyl-tRNA reductase (EC 1.2.1.70). Genes: hemA (EHSB41UT_00126, A0A1X7ADN7)
  (S)-4-amino-5-oxopentanoate + tRNA(Glu) + NADP(+) = L-glutamyl-tRNA(Glu) + NADPH + H(+) [RHEA:12344]
Step 2 of 2: glutamate-1-semialdehyde 2,1-aminomutase (EC 5.4.3.8). Genes: hemL (EHSB41UT_03318, A0A1X7AML9)
  (S)-4-amino-5-oxopentanoate = 5-aminolevulinate [RHEA:14265]

Sub-pathway: coproporphyrinogen-III from 5-aminolevulinate
Step 1 of 4: porphobilinogen synthase (EC 4.2.1.24). Genes: hemB (EHSB41UT_02715, A0A1X7ALD6)
  2 5-aminolevulinate = porphobilinogen + 2 H2O + H(+) [RHEA:24064]
Step 2 of 4: hydroxymethylbilane synthase (EC 2.5.1.61). Genes: hemC (EHSB41UT_02000, A0A1X7AJE8)
  4 porphobilinogen + H2O = hydroxymethylbilane + 4 NH4(+) [RHEA:13185]
Step 3 of 4: uroporphyrinogen-III synthase (EC 4.2.1.75). Genes: hemD (EHSB41UT_02001, A0A1X7AJA7)
  hydroxymethylbilane = uroporphyrinogen III + H2O [RHEA:18965]
Step 4 of 4: uroporphyrinogen decarboxylase (EC 4.1.1.37). Genes: hemE (EHSB41UT_00586, A0A1X7AFJ5)
  uroporphyrinogen III + 4 H(+) = coproporphyrinogen III + 4 CO2 [RHEA:19865]

Sub-pathway: protoporphyrinogen-IX from coproporphyrinogen-III (AdoMet route)
Step 1 of 1: coproporphyrinogen dehydrogenase (EC 1.3.98.3). Genes: hemN_2 (EHSB41UT_01630, A0A1X7AIF6)
  coproporphyrinogen III + 2 S-adenosyl-L-methionine = protoporphyrinogen IX + 2 5'-deoxyadenosine + 2 L-methionine + 2 CO2 [RHEA:15425]

Sub-pathway: protoporphyrinogen-IX from coproporphyrinogen-III (O2 route)
Step 1 of 1: coproporphyrinogen oxidase (EC 1.3.3.3). Genes: hemF (EHSB41UT_02162, A0A1X7AJC9)
  coproporphyrinogen III + O2 + 2 H(+) = protoporphyrinogen IX + 2 CO2 + 2 H2O [RHEA:18257]

Sub-pathway: protoporphyrin-IX from protoporphyrinogen-IX
Step 1 of 1. Genes: EHSB41UT_03806 (A0A1X7AP34)
  protoporphyrinogen IX + 3 A = protoporphyrin IX + 3 AH2 [RHEA:62000]
Step 1 of 1: protoporphyrinogen IX dehydrogenase (quinone) (EC 1.3.5.3). Genes: hemG (EHSB41UT_04422, A0A1X7AQU3)
  protoporphyrinogen IX + 3 a ubiquinone = protoporphyrin IX + 3 a ubiquinol [RHEA:63936]
  protoporphyrinogen IX + 3 a menaquinone = protoporphyrin IX + 3 a menaquinol [RHEA:27409]
  protoporphyrinogen IX + 3 a quinone = protoporphyrin IX + 3 a quinol [RHEA:65032]
